EMBL GEMs Streptococcus didelphis DSM 15616: NAD Metabolism
Organism: Streptococcus didelphis DSM 15616
5 reactions and 4 genes.
The model file names no subsystems; reactions are grouped by the subsystem or pathway that their identifiers have in BiGG, VMH, KEGG or MetaCyc, so a group may be only a fragment of its pathway.

1. Nicotinate-mononucleotide adenylyltransferase, EC 6.3.5.1
   ATP + Deamino-NAD+ + L-Glutamine + H2O -> AMP + L-Glutamate + H+ + NAD+ + Diphosphate  (cytosol)
   Genes: mnmA

2. Nicotinamide ribonucleotide phosphohydrolase, EC 3.1.3.5
   H2O + NMN -> Phosphate + N Ribosylnicotinamide C11H15N2O5  (cytosol)
   Genes: A3GU_RS0107380

3. Purine nucleoside phosphorylase, EC 2.4.2.1
   Phosphate + N Ribosylnicotinamide C11H15N2O5 <-> H+ + Nicotinamide + Alpha-D-Ribose 1-phosphate  (cytosol)
   Genes: deoD or A3GU_RS0103100

4. Nicotinate D-ribonucleotide synthase (ATP), EC 2.7.1.173
   ATP + Nicotinate D-ribonucleoside -> ADP + H+ + Nicotinate D-ribonucleotide  (cytosol)
   Genes: A3GU_RS0107380

5. 5'-nucleotidase, EC 3.1.3.5
   H2O + Nicotinate D-ribonucleotide -> Phosphate + Nicotinate D-ribonucleoside  (cytosol)
   Genes: A3GU_RS0107380